# Photosynthesis > photophosphorylation > photosystem I > LHC-I complex > component LHCa5

Organism: Citrus clementina
Source: MapMan bin assignment (PLAZA 5.0)

Genes assigned to this bin (1):
- LOC18041202 (photosystem I chlorophyll a/b-binding protein 5, chloroplastic)

Identifier: 1.1.4.1.5
Parent bin: Photosynthesis > photophosphorylation > photosystem I > LHC-I complex
